AGORA2 Nevskia ramosa DSM 11499, a genome-scale metabolic model of Nevskia ramosa DSM 11499: subsystems with one or two reactions
Reactions are grouped by the subsystem they have in other AGORA2 strains.

Benzoate degradation
1. 4-oxalocrotonate tautomerase (2HMCOXT), EC 5.3.2.6
   2-Hydroxymuconate <=> 4-Oxalocrotonate  (cytoplasm)
   Genes: g.207204.CDS.1896 or g.207204.CDS.1886 or g.207204.CDS.2256

Aminobenzoate degradation
1. 4 hydroxybenzoate carboxy lyase phenol forming (4HBZCL)
   4-hydroxybenzoate + H+ <=> CO2 + Phenol  (cytoplasm)
   Genes: g.207204.CDS.729
2. 4-Nitrophenyl phosphate phosphohydrolase (4NTPPH2), EC 3.1.3.1, 3.1.3.2, 3.1.3.41
   4-nitrophenyl phosphate(2-) + H2O => H+ + phosphate + 4-Hydroxynitrobenzene, p-Nitrophenol  (cytoplasm)
   Genes: g.207204.CDS.3101

Plant polysaccharide degradation
1. Cellulose degradation, assumed extracellular, periplasmatic (CELLUL_DEGepp)
   Cellulose, chain length 500 glc_D assumed, DOI: 10.1002/anie.200460587 + 499 H2O => 500 D-glucose  (periplasm)

Methane metabolism
1. formaldehyde dehydrogenase (FALDH2), EC 1.1.1, 1.1.1.284
   hydroxymethylglutathione + NAD+ <=> S-formylglutathionate(1-) + H+ + NADH  (cytoplasm)
   Genes: g.207204.CDS.20
2. S-(hydroxymethyl)glutathione:NADP+ oxidoreductase (SHMGTyOX), EC 1.1.1.284
   S-(hydroxymethyl)glutathione(1-) + NADP+ <=> S-formylglutathionate(1-) + H+ + NADPH  (cytoplasm)
   Genes: g.207204.CDS.3806 or g.207204.CDS.20

Nucleotide sugar metabolism
1. Glucose-1-Phosphate Thymidylyltransferase (G1PTT), EC 2.7.7.24
   dTTP + D-Glucose 1-phosphate + H+ => dTDP-glucose(2-) + Diphosphate  (cytoplasm)
   Genes: g.207204.CDS.3294 or g.207204.CDS.1795
2. DTDPglucose 4, 6-Dehydratase (TDPGDH), EC 4.2.1.46
   dTDP-glucose(2-) => dTDP-4-dehydro-6-deoxy-alpha-D-glucose(2-) + H2O  (cytoplasm)
   Genes: g.207204.CDS.1461 or g.207204.CDS.1662 or g.207204.CDS.699

Ascorbate and aldarate metabolism
1. galactarate dehydratase (GALCTD), EC 4.2.1.42
   D-Galactarate => 5-Dehydro-4-deoxy-D-glucarate + H2O  (cytoplasm)
   Genes: g.207204.CDS.699 or g.207204.CDS.1461 or g.207204.CDS.1662

tRNA Charging
1. glutamyl-tRNA reductase (GLUTRR), EC 1.2.1.70
   L-Glutamyl-tRNA(Glu) + H+ + NADPH => L-Glutamate 1-semialdehyde + NADP+ + tRNA (Glu)  (cytoplasm)
   Genes: g.207204.CDS.2285
2. Glutamyl-tRNA synthetase (GLUTRS), EC 6.1.1.17
   ATP + L-glutamate + tRNA (Glu) => AMP + L-Glutamyl-tRNA(Glu) + Diphosphate  (cytoplasm)
   Genes: g.207204.CDS.706

Tetrahydrobiopterin metabolism
1. GTP Cyclohydrolase I (GTPCI), EC 3.5.4.16
   GTP + H2O => 7,8-dihydroneopterin 3-triphosphate(4-) + Formate + H+  (cytoplasm)
   Genes: g.207204.CDS.2453 or g.207204.CDS.3416
2. Tetrahydrobiopterin-4A-Carbinolamine Dehydratase (THBPT4ACAMDASE)
   4a-hydroxytetrahydrobiopterin => 6,7-dihydrobiopterin + H2O  (cytoplasm)
   Genes: g.207204.CDS.767

Miscellaneous
1. Carboxylic Acid Dissociation (H2CO3D), EC 4.2.1.1
   CO2 + H2O <=> H+ + Bicarbonate  (cytoplasm)
   Genes: g.207204.CDS.1802 or g.207204.CDS.1735 or g.207204.CDS.2865
2. Peroxidase (Multiple Substrates) (PRDX), EC 1.11.1.21, 1.11.1.6, 1.11.1.7
   Hydrogen peroxide + methanol => formaldehyde + 2 H2O  (cytoplasm)
   Genes: g.207204.CDS.2148 or g.207204.CDS.2121 or g.207204.CDS.1587 or g.207204.CDS.1295 or g.207204.CDS.901 or g.207204.CDS.2148 or g.207204.CDS.901

Drug metabolism
1. H+/K+ Gastric/Non-Gastric P-ATPase And ABC ATPase, periplasmatic (HKtpp), EC 3.6.3.10, 3.6.3.12
   ATP [cytoplasm] + H2O [cytoplasm] + potassium [periplasm] => ADP [cytoplasm] + H+ [periplasm] + potassium [cytoplasm] + phosphate [cytoplasm]
2. NAD(P) transhydrogenase, periplasmatic (THD2pp), EC 1.6.1.1
   2 H+ [periplasm] + NADH [cytoplasm] + NADP+ [cytoplasm] => 2 H+ [cytoplasm] + NAD+ [cytoplasm] + NADPH [cytoplasm]

Biosynthesis of siderophore group nonribosomal peptides
1. isochorismatase (ICHORT), EC 3.3.2.1
   H2O + Isochorismate => 2,3-Dihydro-2,3-dihydroxybenzoate + Pyruvate  (cytoplasm)
   Genes: g.207204.CDS.3186 or g.207204.CDS.3959 or g.207204.CDS.3971

O-glycan degradation
1. Sialidase, Cytosol (Neu2) (NEU23)
   GT1b + H2O => N-acetylneuraminate + GD1b  (cytoplasm)
   Genes: g.207204.CDS.3099 or g.207204.CDS.2438

Oxidative phosphorylation
1. Inorganic Diphosphatase (PPA), EC 3.6.1.1
   H2O + Diphosphate => H+ + 2 phosphate  (cytoplasm)
   Genes: g.207204.CDS.1438

Carbon fixation in photosynthetic organisms
1. D-Ribulose 1,5-bisphosphate carboxy-lyase (dimerizing) (RBPC), EC 4.1.1.39
   CO2 + H2O + D-Ribulose 1,5-bisphosphate <=> 2 3-Phospho-D-glycerate + 2 H+  (cytoplasm)
   Genes: g.207204.CDS.261 or g.207204.CDS.105
2. Sedoheptulose 1,7-bisphosphate 1-phosphohydrolase (S17BPH)
   H2O + Sedoheptulose 1,7-bisphosphate => phosphate + Sedoheptulose 7-phosphate  (cytoplasm)
   Genes: g.207204.CDS.1163

Vitamin A metabolism
1. Retinol Dehydrogenase (All-Trans) (RDH1), EC 1.1.1.1, 1.1.1.105
   NAD+ + All-trans-Retinol <=> H+ + NADH + All-trans-Retinal  (cytoplasm)
   Genes: g.207204.CDS.2374 or g.207204.CDS.2127 or g.207204.CDS.3213 or g.207204.CDS.3411 or g.207204.CDS.1925 or g.207204.CDS.2462

Selenoamino acid metabolism
1. Se-Adenosylselenohomocysteine Hydrolase (SEAHCYSHYD), EC 3.3.1.1
   H2O + Se-Adenosylselenohomocysteine => Adenosine + Selenohomocysteine  (cytoplasm)
   Genes: g.207204.CDS.3971 or g.207204.CDS.3959 or g.207204.CDS.3186
2. Selanocystathionine Beta-Synthase (SELCYSTS), EC 4.2.1.22
   Selenohomocysteine + L-serine => H2O + Selenocystathionine  (cytoplasm)
   Genes: g.207204.CDS.669